6-phosphogluconolactonase (Putative 6-phosphogluconolactonase, Y57G11C.3, UniProt Q2EEL9)

Organism: Caenorhabditis elegans
EC: 3.1.1.31

Reactions catalysed:
Gluconolactone + Water => 6-Phosphogluconic acid
6-Phosphonoglucono-D-lactone + Water => 6-Phosphogluconic acid + Hydrogen

Function:
Hydrolysis of 6-phosphogluconolactone to 6-phosphogluconate.